Organism: Azotobacter chroococcum NCIMB 8003. Proteins placed by automatic annotation (unreviewed entries).

Sub-pathway: CO(2) and NH(3) from urea (urease route)
Step 1 of 1: urease (EC 3.5.1.5). Genes: ureA (Achr_32250, A0A0C4WJE6), ureB (Achr_32260, A0A0C4WPU8), ureC (Achr_32270, A0A0C4WST7)
  urea + 2 H2O + H(+) = hydrogencarbonate + 2 NH4(+) [RHEA:20557]

Pathway: urea degradation (nitrogen metabolism) in Azotobacter chroococcum NCIMB 8003.
